Phenylalanine, tyrosine and tryptophan biosynthesis - Candidatus Methanospirare jalkutatii
KEGG pathway mjk00400
Organism: Candidatus Methanospirare jalkutatii (Prokaryotes > Archaea > Methanobacteriota > Methanospirare)
Derived from the reference map by orthology, which does not show that the pathway is active here.
Only part of this genome's gene assignments is listed here.
Class: Metabolism > Amino acid metabolism

## Phenylalanine biosynthesis, chorismate => phenylpyruvate => phenylalanine (module M00024, partly present)
1. Chorismate <=> Prephenate (R01715, EC 5.4.99.5). Catalysed by chorismate mutase / prephenate dehydrogenase: N2V74_01235.
2. Prephenate => Phenylpyruvate. Prephenate <=> Phenylpyruvate + H2O + CO2 (R01373, EC 4.2.1.51). Catalysed by prephenate dehydratase: pheA (N2V74_00700), pheA (N2V74_05160).
3. Phenylpyruvate <=> L-Phenylalanine. L-Phenylalanine + 2-Oxoglutarate <=> Phenylpyruvate + L-Glutamate (R00694, EC 2.6.1.9). Catalysed by histidinol-phosphate aminotransferase: hisC (N2V74_00965), hisC (N2V74_02570), hisC (N2V74_03290), hisC (N2V74_04895), N2V74_07820.

## Tyrosine biosynthesis, chorismate => HPP => tyrosine (module M00025, partly present)
1. Chorismate <=> Prephenate. Reaction R01715 (N2V74_01235), as in step 1 of module M00024.
2. Prephenate <=> 3-(4-Hydroxyphenyl)pyruvate. Prephenate + NAD+ <=> 3-(4-Hydroxyphenyl)pyruvate + CO2 + NADH + H+ (R01728, EC 1.3.1.12). Catalysed by chorismate mutase / prephenate dehydrogenase: N2V74_01235.
3. 3-(4-Hydroxyphenyl)pyruvate <=> L-Tyrosine. L-Tyrosine + 2-Oxoglutarate <=> 3-(4-Hydroxyphenyl)pyruvate + L-Glutamate (R00734, EC 2.6.1.9). Catalysed by histidinol-phosphate aminotransferase: hisC, N2V74_07820.

## Further reactions
  3-Dehydroquinate <=> 3-Dehydroshikimate. 3-Dehydroquinate <=> 3-Dehydroshikimate + H2O (R03084, EC 4.2.1.10). Catalysed by 3-dehydroquinate dehydratase I: aroD (N2V74_01260), aroD (N2V74_04605).
  3-Dehydroshikimate <=> Shikimate. Shikimate + NADP+ <=> 3-Dehydroshikimate + NADPH + H+ (R02413, EC 1.1.1.25). Catalysed by shikimate dehydrogenase: aroE (N2V74_07095).
  L-Arogenate => L-Phenylalanine. L-Arogenate <=> L-Phenylalanine + H2O + CO2 (R00691, EC 4.2.1.51). Catalysed by prephenate dehydratase: pheA.
